One subsystem of EMBL GEMs Lactobacillus hordei DSM 19519, a genome-scale metabolic model of Lactobacillus hordei DSM 19519: 36 reactions and 17 genes.
The model file names no subsystems; reactions are grouped by the subsystem or pathway that their identifiers have in BiGG, VMH, KEGG or MetaCyc, so a group may be only a fragment of its pathway.

1. Acetaldehyde reversible transport
   Acetaldehyde [extracellular space] <-> Acetaldehyde [cytosol]
   Genes: none (spontaneous)

2. Alpha ketoglutaratemalate transporter
   2-Oxoglutarate [cytosol] + L-Malate [extracellular space] <-> L-Malate [cytosol] + 2-Oxoglutarate [extracellular space]
   Genes: WP_057869443.1

3. L alanine reversible transport via proton symport
   L-Alanine [extracellular space] + H+ [extracellular space] <-> L-Alanine [cytosol] + H+ [cytosol]
   Genes: WP_057869525.1

4. D arabinose reversible transport
   D Arabinose [extracellular space] <-> D Arabinose [cytosol]

5. L arganine reversible transport via proton symport
   L-Arginine [extracellular space] + H+ [extracellular space] -> L-Arginine [cytosol] + H+ [cytosol]
   Genes: G6O70_RS07085

6. Benzoate transport (diffusion)
   Benzoate [extracellular space] <-> Benzoate [cytosol]
   Genes: none (spontaneous)

7. Choline transport via proton symport
   Choline [extracellular space] + H+ [extracellular space] <-> Choline [cytosol] + H+ [cytosol]

8. CO2 transporter via diffusion
   CO2 [extracellular space] <-> CO2 [cytosol]
   Genes: none (spontaneous)

9. Cytidine transport in via sodium symport
   Cytidine [extracellular space] + Sodium [extracellular space] -> Cytidine [cytosol] + Sodium [cytosol]
   Genes: G6O70_RS07835

10. Deoxycytidine transport in via proton symport
   Deoxycytidine [extracellular space] + H+ [extracellular space] -> Deoxycytidine [cytosol] + H+ [cytosol]
   Genes: G6O70_RS07835

11. Deoxyribose transport via ABC system
   ATP [cytosol] + H2O [cytosol] + Deoxyribose [extracellular space] -> ADP [cytosol] + H+ [cytosol] + Phosphate [cytosol] + Deoxyribose [cytosol]

12. Glyceraldehyde facilitated diffusion
   D-Glyceraldehyde [extracellular space] <-> D-Glyceraldehyde [cytosol]
   Genes: G6O70_RS01560

13. Glycerol transport via channel
   Glycerol [cytosol] <-> Glycerol [extracellular space]
   Genes: G6O70_RS01560 or G6O70_RS03105

14. Glycine reversible transport via proton symport
   Glycine [extracellular space] + H+ [extracellular space] <-> Glycine [cytosol] + H+ [cytosol]
   Genes: WP_057869525.1 or WP_083481921.1

15. Guanine reversible transport via proton symport
   Guanine [extracellular space] + H+ [extracellular space] -> Guanine [cytosol] + H+ [cytosol]
   Genes: G6O70_RS05125

16. H2O transport via diffusion
   H2O [extracellular space] <-> H2O [cytosol]
   Genes: none (spontaneous)

17. H2St
   Hydrogen sulfide [extracellular space] <-> Hydrogen sulfide [cytosol]
   Genes: none (spontaneous)

18. Hypoxanthine reversible transport via proton symport
   H+ [extracellular space] + Hypoxanthine [extracellular space] -> H+ [cytosol] + Hypoxanthine [cytosol]
   Genes: G6O70_RS05125

19. Potassium reversible transport  via proton symport
   H+ [extracellular space] + Potassium [extracellular space] -> H+ [cytosol] + Potassium [cytosol]
   Genes: G6O70_RS01500 or WP_057870146.1 or (WP_057870146.1 and G6O70_RS01315)

20. L lysine reversible transport via proton symport
   H+ [extracellular space] + L-Lysine [extracellular space] -> H+ [cytosol] + L-Lysine [cytosol]
   Genes: G6O70_RS04030

21. Methanol diffusion
   Methanol [extracellular space] <-> Methanol [cytosol]

22. Sodium proton antiporter  HNA is 11
   Sodium [cytosol] + H+ [extracellular space] -> H+ [cytosol] + Sodium [extracellular space]
   Genes: G6O70_RS10745

23. Sodium proton antiporter (H:NA is 1.5)
   2 Sodium [cytosol] + 3 H+ [extracellular space] -> 3 H+ [cytosol] + 2 Sodium [extracellular space]
   Genes: G6O70_RS11195

24. Ammonia reversible transport
   Ammonium [extracellular space] <-> Ammonium [cytosol]
   Genes: G6O70_RS10760 (can also be spontaneous)

25. NMN permease
   NMN [extracellular space] -> NMN [cytosol]

26. O2 transport  diffusion
   O2 [extracellular space] <-> O2 [cytosol]
   Genes: none (spontaneous)

27. Ornithine transport via diffusion
   Ornithine [extracellular space] <-> Ornithine [cytosol]

28. Pantothenate sodium symporter
   Sodium [extracellular space] + (R)-Pantothenate [extracellular space] <-> Sodium [cytosol] + (R)-Pantothenate [cytosol]

29. Spermidine transport out via proton antiport
   Spermidine [cytosol] + H+ [extracellular space] -> H+ [cytosol] + Spermidine [extracellular space]
   Genes: WP_057870415.1

30. Succinate transport via proton symport
   H+ [extracellular space] + Succinate [extracellular space] <-> H+ [cytosol] + Succinate [cytosol]

31. Thymidine transport in via sodium symport
   Sodium [extracellular space] + Thymidine [extracellular space] -> Sodium [cytosol] + Thymidine [cytosol]
   Genes: G6O70_RS07835

32. Urea transport via facilitate diffusion
   Urea [extracellular space] <-> Urea [cytosol]
   Genes: G6O70_RS01560

33. Uridine transport in via proton symport
   H+ [extracellular space] + Uridine [extracellular space] -> H+ [cytosol] + Uridine [cytosol]
   Genes: G6O70_RS07835

34. Uridine transport in via sodium symport
   Sodium [extracellular space] + Uridine [extracellular space] -> Sodium [cytosol] + Uridine [cytosol]
   Genes: G6O70_RS07835

35. Xanthine reversible transport
   Xanthine [extracellular space] <-> Xanthine [cytosol]
   Genes: G6O70_RS04435

36. Xanthosine transport in via proton symport
   H+ [extracellular space] + Xanthosine [extracellular space] <-> H+ [cytosol] + Xanthosine [cytosol]

Subsystem: Transport, extracellular